Type IV secretion system in Sneathiella aquimaris 216LB-ZA1-12

Genome GCF_026409565.1 (Alphaproteobacteria); 1 of 18 orthologous groups present.

- VirD4, Type IV secretion/DNA transfer system ATPase VirD4/TraG/TraD (COG3505): OIR97_RS03805 (WP_169546482.1, 653 aa)
Not found in this genome: VirB1 (COG6031), VirB2 (COG3838), VirB3 (COG3702), VirB4 (COG3451), VirB5 (COG6032), VirB6 (COG3704), VirB7 (COG6033), VirB8 (COG3736), VirB9 (COG3504), VirB10 (COG2948), VirB11 (COG0630), VirD2 (COG3843), VirJ (COG3946), TraF (COG4959), TrbD (COG5268), TrbF (COG3701), TrbL (COG3846)
